EMBL GEMs Hyphomonas johnsonii MHS 2: Glycine, serine, alanine, and threonine metabolism
Organism: Hyphomonas johnsonii MHS 2
3 reactions and 3 genes.
The model file names no subsystems; reactions are grouped by the subsystem or pathway that their identifiers have in BiGG, VMH, KEGG or MetaCyc, so a group may be only a fragment of its pathway.

1. HSDx, EC 1.1.1.3
   L-Homoserine + NAD+ ⇌ L-Aspartate 4-semialdehyde + H+ + NADH  (cytosol)
   Genes: WP_035613574.1

2. L-allo-Threonine Aldolase, EC 4.1.2.5
   L-Allo-threonine → Acetaldehyde + Glycine  (cytosol)
   Genes: WP_051618186.1

3. Threonine aldolase, EC 4.1.2.5
   L-Threonine → Acetaldehyde + Glycine  (cytosol)
   Genes: WP_035617465.1 or WP_051618186.1